L-threonine biosynthesis in Leucobacter chromiiresistens

Class: Amino-acid biosynthesis. Proteins placed by automatic annotation (unreviewed entries).

Sub-pathway: L-threonine from L-aspartate
Step 1 of 5: aspartate kinase (EC 2.7.2.4). Genes: NS354_07330 (A0A147EN57)
  L-aspartate + ATP = 4-phospho-L-aspartate + ADP [RHEA:23776]
Step 2 of 5: aspartate-semialdehyde dehydrogenase (EC 1.2.1.11). Genes: asd (NS354_07335, A0A147ENY9)
  L-aspartate 4-semialdehyde + phosphate + NADP(+) = 4-phospho-L-aspartate + NADPH + H(+) [RHEA:24284]
Step 3 of 5: homoserine dehydrogenase (EC 1.1.1.3). Genes: NS354_01190 (A0A147ERK3)
  L-homoserine + NAD(+) = L-aspartate 4-semialdehyde + NADH + H(+) [RHEA:15757]
  L-homoserine + NADP(+) = L-aspartate 4-semialdehyde + NADPH + H(+) [RHEA:15761]
Step 4 of 5: homoserine kinase (EC 2.7.1.39). Genes: thrB (NS354_01195, A0A147ERK9)
  L-homoserine + ATP = O-phospho-L-homoserine + ADP + H(+) [RHEA:13985]
